A KEGG organism pathway
Organism: Ruania halotolerans (Prokaryotes > Bacteria > Actinomycetota > Ruania)
The steps and any description are KEGG's general ones. This genome's genes are matched to them by orthology.

Reactions:
- L-Tyrosine <=> 3-(4-Hydroxyphenyl)pyruvate. L-Tyrosine + 2-Oxoglutarate <=> 3-(4-Hydroxyphenyl)pyruvate + L-Glutamate (R00734, EC 2.6.1.9). Catalysed by histidinol-phosphate aminotransferase: LQF10_11540.
- Maleylpyruvate <=> 3-Fumarylpyruvate (R03868, EC 5.2.1.4). Catalysed by maleylpyruvate isomerase: LQF10_16935.
- Succinate semialdehyde => Succinate. Succinate semialdehyde + NAD+ + H2O <=> Succinate + NADH + H+ (R00713, EC 1.2.1.16). Catalysed by succinate-semialdehyde dehydrogenase / glutarate-semialdehyde dehydrogenase: LQF10_05245.
- Succinate semialdehyde => Succinate. Succinate semialdehyde + NADP+ + H2O <=> Succinate + NADPH + H+ (R00714, EC 1.2.1.16, 1.2.1.79). Catalysed by succinate-semialdehyde dehydrogenase / glutarate-semialdehyde dehydrogenase: LQF10_05245.

The pathway described above: Tyrosine metabolism - Ruania halotolerans
KEGG pathway rhal00350
Class: Metabolism > Amino acid metabolism
